Aminoacyl-tRNA biosynthesis - Microbulbifer sp. THAF38
KEGG pathway mict00970
Organism: Microbulbifer sp. THAF38 (Prokaryotes > Bacteria > other Gammaproteobacteria > Microbulbifer)
Derived from the reference map by orthology, which does not show that the pathway is active here.
Class: Genetic Information Processing > Translation

Reactions
  L-Tyrosine => L-Tyrosyl-tRNA(Tyr). ATP + L-Tyrosine + tRNA(Tyr) <=> AMP + Diphosphate + L-Tyrosyl-tRNA(Tyr) (R02918, EC 6.1.1.1). Catalysed by tyrosyl-tRNA synthetase: tyrS (FIU95_02210).
  L-Alanine => L-Alanyl-tRNA. ATP + L-Alanine + tRNA(Ala) <=> AMP + Diphosphate + L-Alanyl-tRNA (R03038, EC 6.1.1.7). Catalysed by alanyl-tRNA synthetase: alaS (FIU95_05985).
  L-Arginine => L-Arginyl-tRNA(Arg). ATP + L-Arginine + tRNA(Arg) <=> AMP + Diphosphate + L-Arginyl-tRNA(Arg) (R03646, EC 6.1.1.19). Catalysed by arginyl-tRNA synthetase: argS (FIU95_04530).
  L-Asparagine => L-Asparaginyl-tRNA(Asn). ATP + L-Asparagine + tRNA(Asn) <=> AMP + Diphosphate + L-Asparaginyl-tRNA(Asn) (R03648, EC 6.1.1.22). Catalysed by asparaginyl-tRNA synthetase: asnS1 (FIU95_10810), asnS2 (FIU95_16535).
  L-Asparaginyl-tRNA(Asn) => L-Aspartyl-tRNA(Asn). L-Asparaginyl-tRNA(Asn) + L-Glutamate + Orthophosphate + ADP <=> L-Aspartyl-tRNA(Asn) + L-Glutamine + ATP + H2O (R04212, EC 6.3.5.6). Catalysed by aspartyl-tRNA(Asn)/glutamyl-tRNA(Gln) amidotransferase subunit A: aam (FIU95_14160), gatA (FIU95_15925); aspartyl-tRNA(Asn)/glutamyl-tRNA(Gln) amidotransferase subunit B: gatB (FIU95_15930); aspartyl-tRNA(Asn)/glutamyl-tRNA(Gln) amidotransferase subunit C: gatC (FIU95_15920).
  L-Cysteine => L-Cysteinyl-tRNA(Cys). ATP + L-Cysteine + tRNA(Cys) <=> AMP + Diphosphate + L-Cysteinyl-tRNA(Cys) (R03650, EC 6.1.1.16). Catalysed by cysteinyl-tRNA synthetase: cysS (FIU95_08305); cysteinyl-tRNA synthetase, unknown class: FIU95_11440.
  L-Glutamine => Glutaminyl-tRNA. ATP + L-Glutamine + tRNA(Gln) <=> AMP + Diphosphate + Glutaminyl-tRNA (R03652, EC 6.1.1.18). Catalysed by glutaminyl-tRNA synthetase: glnS (FIU95_08300).
  Glutaminyl-tRNA => L-Glutamyl-tRNA(Gln). Glutaminyl-tRNA + L-Glutamate + Orthophosphate + ADP <=> L-Glutamyl-tRNA(Gln) + L-Glutamine + ATP + H2O (R03905, EC 6.3.5.7). Catalysed by aspartyl-tRNA(Asn)/glutamyl-tRNA(Gln) amidotransferase subunit A: aam, gatA; aspartyl-tRNA(Asn)/glutamyl-tRNA(Gln) amidotransferase subunit B: gatB; aspartyl-tRNA(Asn)/glutamyl-tRNA(Gln) amidotransferase subunit C: gatC.
  Glycine => Glycyl-tRNA(Gly). ATP + Glycine + tRNA(Gly) <=> AMP + Diphosphate + Glycyl-tRNA(Gly) (R03654, EC 6.1.1.14). Catalysed by glycyl-tRNA synthetase alpha chain: glyQ (FIU95_00080); glycyl-tRNA synthetase beta chain: glyS (FIU95_00075).
  L-Histidine => L-Histidyl-tRNA(His). ATP + L-Histidine + tRNA(His) <=> AMP + Diphosphate + L-Histidyl-tRNA(His) (R03655, EC 6.1.1.21). Catalysed by histidyl-tRNA synthetase: hisS (FIU95_04705).
  L-Isoleucine => L-Isoleucyl-tRNA(Ile). ATP + L-Isoleucine + tRNA(Ile) <=> AMP + Diphosphate + L-Isoleucyl-tRNA(Ile) (R03656, EC 6.1.1.5). Catalysed by isoleucyl-tRNA synthetase: ileS (FIU95_02660).
  L-Leucine => L-Leucyl-tRNA. ATP + L-Leucine + tRNA(Leu) <=> AMP + Diphosphate + L-Leucyl-tRNA (R03657, EC 6.1.1.4). Catalysed by leucyl-tRNA synthetase: leuS (FIU95_16265).
  L-Lysine => L-Lysyl-tRNA. ATP + L-Lysine + tRNA(Lys) <=> AMP + Diphosphate + L-Lysyl-tRNA (R03658, EC 6.1.1.6). Catalysed by lysyl-tRNA synthetase, class II: lysS (FIU95_06495).
  L-Methionine => L-Methionyl-tRNA. ATP + L-Methionine + tRNA(Met) <=> AMP + Diphosphate + L-Methionyl-tRNA (R03659, EC 6.1.1.10). Catalysed by methionyl-tRNA synthetase: metG (FIU95_03445).
  L-Methionyl-tRNA + 10-Formyltetrahydrofolate <=> Tetrahydrofolate + N-Formylmethionyl-tRNA (R03940, EC 2.1.2.9). Catalysed by methionyl-tRNA formyltransferase: fmt (FIU95_00125).
  L-Phenylalanine => L-Phenylalanyl-tRNA(Phe). ATP + L-Phenylalanine + tRNA(Phe) <=> AMP + Diphosphate + L-Phenylalanyl-tRNA(Phe) (R03660, EC 6.1.1.20). Catalysed by phenylalanyl-tRNA synthetase alpha chain: pheS (FIU95_07245); phenylalanyl-tRNA synthetase beta chain: pheT (FIU95_07250).
  L-Proline => L-Prolyl-tRNA(Pro). ATP + L-Proline + tRNA(Pro) <=> AMP + Diphosphate + L-Prolyl-tRNA(Pro) (R03661, EC 6.1.1.15). Catalysed by prolyl-tRNA synthetase: proS (FIU95_03580).
  L-Serine => L-Seryl-tRNA(Ser). ATP + L-Serine + tRNA(Ser) <=> AMP + Diphosphate + L-Seryl-tRNA(Ser) (R03662, EC 6.1.1.11). Catalysed by seryl-tRNA synthetase: serS (FIU95_09355).
  L-Threonine => L-Threonyl-tRNA(Thr). ATP + L-Threonine + tRNA(Thr) <=> AMP + Diphosphate + L-Threonyl-tRNA(Thr) (R03663, EC 6.1.1.3). Catalysed by threonyl-tRNA synthetase: thrS (FIU95_07225).
  L-Tryptophan => L-Tryptophanyl-tRNA(Trp). ATP + L-Tryptophan + tRNA(Trp) <=> AMP + Diphosphate + L-Tryptophanyl-tRNA(Trp) (R03664, EC 6.1.1.2). Catalysed by tryptophanyl-tRNA synthetase: trpS (FIU95_13345).
  L-Valine => L-Valyl-tRNA(Val). ATP + L-Valine + tRNA(Val) <=> AMP + Diphosphate + L-Valyl-tRNA(Val) (R03665, EC 6.1.1.9). Catalysed by valyl-tRNA synthetase: valS (FIU95_05070).
  L-Aspartate => L-Aspartyl-tRNA(Asp). tRNA(Asp) + L-Aspartate + ATP <=> L-Aspartyl-tRNA(Asp) + Diphosphate + AMP (R05577, EC 6.1.1.12). Catalysed by aspartyl-tRNA synthetase: aspS (FIU95_03595).
  L-Glutamate => L-Glutamyl-tRNA(Glu). tRNA(Glu) + L-Glutamate + ATP <=> L-Glutamyl-tRNA(Glu) + Diphosphate + AMP (R05578, EC 6.1.1.17). Catalysed by glutamyl-tRNA synthetase: gltX (FIU95_04140).
  L-Serine => L-Seryl-tRNA(Sec). ATP + L-Serine + tRNA(Sec) <=> AMP + Diphosphate + L-Seryl-tRNA(Sec) (R08218, EC 6.1.1.11). Catalysed by seryl-tRNA synthetase: serS.

Other genes on the map
  FIU95_02225: tRNA-Ala [K14218]
  FIU95_02810: tRNA-Ala [K14218]
  FIU95_04145: tRNA-Ala [K14218]
  FIU95_06015: tRNA-Ala [K14218]
  FIU95_19985: tRNA-Ala [K14218]
  FIU95_00720: tRNA-Arg [K14219]
  FIU95_06135: tRNA-Arg [K14219]
  FIU95_07575: tRNA-Arg [K14219]
  FIU95_07640: tRNA-Arg [K14219]
  FIU95_08375: tRNA-Arg [K14219]
  FIU95_13440: tRNA-Arg [K14219]
  FIU95_07205: tRNA-Asn [K14220]
  FIU95_07210: tRNA-Asn [K14220]
  FIU95_08570: tRNA-Asp [K14221]
  FIU95_13275: tRNA-Asp [K14221]
  FIU95_13285: tRNA-Asp [K14221]
  FIU95_13295: tRNA-Asp [K14221]
  FIU95_10515: tRNA-Cys [K14222]
  FIU95_16015: tRNA-Gln [K14223]
  FIU95_16050: tRNA-Gln [K14223]
  FIU95_13835: tRNA-Glu [K14224]
  FIU95_13845: tRNA-Glu [K14224]
  FIU95_13855: tRNA-Glu [K14224]
  FIU95_02290: tRNA-Gly [K14225]
  FIU95_13830: tRNA-Gly [K14225]
  FIU95_13840: tRNA-Gly [K14225]
  FIU95_13850: tRNA-Gly [K14225]
  FIU95_08380: tRNA-His [K14226]
  FIU95_02220: tRNA-Ile [K14227]
  FIU95_02805: tRNA-Ile [K14227]
  FIU95_06010: tRNA-Ile [K14227]
  FIU95_19990: tRNA-Ile [K14227]
  FIU95_01350: tRNA-Ser [K14228]
  FIU95_05330: tRNA-Leu [K14228]
  FIU95_10520: tRNA-Leu [K14228]
  FIU95_13040: tRNA-Leu [K14228]
  FIU95_16980: tRNA-Leu [K14228]
  FIU95_03665: tRNA-Lys [K14229]
  FIU95_03670: tRNA-Lys [K14229]
  FIU95_03675: tRNA-Lys [K14229]
  FIU95_01880: tRNA-Met [K14230]
  FIU95_16045: tRNA-Met [K14230]
  FIU95_16815: tRNA-Met [K14230]
  FIU95_16820: tRNA-Met [K14230]
  FIU95_16825: tRNA-Met [K14230]
  FIU95_20185: tRNA-Phe [K14231]
  FIU95_07265: tRNA-Pro [K14232]
  FIU95_08370: tRNA-Pro [K14232]
  FIU95_10490: tRNA-Pro [K14232]
  FIU95_06000: tRNA-Ser [K14233]
  FIU95_08990: tRNA-Ser [K14233]
  FIU95_13770: tRNA-Ser [K14233]
  FIU95_02280: tRNA-Thr [K14234]
  FIU95_02295: tRNA-Thr [K14234]
  FIU95_02305: tRNA-Trp [K14235]
  FIU95_02285: tRNA-Tyr [K14236]
  FIU95_07220: tRNA-Val [K14237]
  FIU95_08565: tRNA-Val [K14237]
  FIU95_13270: tRNA-Val [K14237]
  FIU95_13280: tRNA-Val [K14237]
  FIU95_13290: tRNA-Val [K14237]
